MapMan bin: Vesicle trafficking > exocytic trafficking > Exocyst complex > component SEC8
Species: Oryza sativa ssp. japonica
Database: MapMan bin assignment (PLAZA 5.0)
Identifier: 22.5.1.5
Parent bin: Vesicle trafficking > exocytic trafficking > Exocyst complex

Genes assigned to this bin (1):
- LOC4345249 (exocyst complex component SEC8)
